A KEGG organism pathway
Organism: Streptomyces cyclosori cg36
Genes are placed on KEGG's reference pathway by orthology. The organism may not use every step.
Only part of this genome's gene assignments is listed here.

[Reactions]
L-Glutamate <=> Ammonia. L-Glutamate + NADP+ + H2O <=> 2-Oxoglutarate + Ammonia + NADPH + H+ (R00248, EC 1.4.1.13). Catalysed by glutamate synthase (NADPH) large chain: gltB (AB5J87_26010).
L-Glutamine => L-Glutamate. 2 L-Glutamate + NADP+ <=> L-Glutamine + 2-Oxoglutarate + NADPH + H+ (R00114, EC 1.4.1.13). Catalysed by glutamate synthase (NADPH) large chain: gltB.

The pathway described above: Nitrogen metabolism - Streptomyces cyclosori cg36
KEGG pathway aliq00910
Class: Metabolism > Energy metabolism
